Cysteine Metabolism in Legionella quinlivanii CDC 1442 AUS E
Subsystem of EMBL GEMs Legionella quinlivanii CDC 1442 AUS E, a genome-scale metabolic model of Legionella quinlivanii CDC 1442 AUS E. It holds 9 reactions and 13 genes.
The model file names no subsystems; reactions are grouped by the subsystem or pathway that their identifiers have in BiGG, VMH, KEGG or MetaCyc, so a group may be only a fragment of its pathway.

1. Alanyl aminopeptidase (cys-gly), EC 3.4.13.18
   Cys-Gly + H2O → L-Cysteine + Glycine  (cytosol)
   Genes: WP_058507141.1 or WP_058507648.1 or WP_058507695.1 or WP_058508066.1

2. Cysteine desulfurase
   L-Cysteine → L-Alanine + Sulfur  (cytosol)
   Genes: WP_058508066.1

3. Sulfate adenyltransferase, EC 2.7.7.4
   ATP + GTP + H2O + Sulfate → Adenosine 5'-phosphosulfate + GDP + Phosphate + Diphosphate  (cytosol)
   Genes: WP_083499244.1

4. Adenylyl-sulfate kinase, EC 2.7.1.25
   Adenosine 5'-phosphosulfate + ATP → ADP + H+ + 3'-Phosphoadenylyl sulfate  (cytosol)
   Genes: WP_058506178.1

5. Phosphoadenylyl-sulfate reductase (thioredoxin), EC 1.8.4.8
   3'-Phosphoadenylyl sulfate + Reduced thioredoxin → 2 H+ + Adenosine 3',5'-bisphosphate + Sulfite + Oxidized thioredoxin  (cytosol)
   Genes: WP_058506956.1 or WP_058508156.1

6. 3',5'-bisphosphate nucleotidase, EC 3.1.3.7
   H2O + Adenosine 3',5'-bisphosphate → AMP + Phosphate  (cytosol)

7. Phosphoadenylyl-sulfate reductase (glutaredoxin), EC 1.8.4.8
   Glutaredoxin (reduced) + 3'-Phosphoadenylyl sulfate → Glutaredoxin (oxidized) + 2 H+ + Adenosine 3',5'-bisphosphate + Sulfite  (cytosol)
   Genes: WP_058507301.1 or WP_058507720.1

8. Serine O-acetyltransferase, EC 2.3.1.30
   Acetyl-CoA + L-Serine ⇌ O-Acetyl-L-serine + CoA  (cytosol)
   Genes: WP_058506908.1 or WP_058507730.1

9. O-acetyl-L-serine sulfhydrylase, EC 2.5.1.47
   O-Acetyl-L-serine + Thiosulfate → Acetate + S-Sulfo-L-cysteine  (cytosol)
   Genes: WP_058508086.1